Organism: Corynebacterium comes. Proteins placed by automatic annotation (unreviewed entries).

Sub-pathway: thiamine phosphate from 4-amino-2-methyl-5-diphosphomethylpyrimidine and 4-methyl-5-(2-phosphoethyl)-thiazole
Step 1 of 1: thiamine phosphate synthase (EC 2.5.1.3); hydroxymethylpyrimidine kinase (EC 2.7.1.49); phosphooxymethylpyrimidine kinase (EC 2.7.4.7). Genes: thiD (CETAM_06525, A0A6B8VXX2)
  4-methyl-5-(2-phosphooxyethyl)-thiazole + 4-amino-2-methyl-5-(diphosphooxymethyl)pyrimidine + H(+) = thiamine phosphate + diphosphate [RHEA:22328]
  2-[(2R,5Z)-2-carboxy-4-methylthiazol-5(2H)-ylidene]ethyl phosphate + 4-amino-2-methyl-5-(diphosphooxymethyl)pyrimidine + 2 H(+) = thiamine phosphate + CO2 + diphosphate [RHEA:47844]
  2-(2-carboxy-4-methylthiazol-5-yl)ethyl phosphate + 4-amino-2-methyl-5-(diphosphooxymethyl)pyrimidine + 2 H(+) = thiamine phosphate + CO2 + diphosphate [RHEA:47848]
  4-amino-5-hydroxymethyl-2-methylpyrimidine + ATP = 4-amino-2-methyl-5-(phosphooxymethyl)pyrimidine + ADP + H(+) [RHEA:23096]
  4-amino-2-methyl-5-(phosphooxymethyl)pyrimidine + ATP = 4-amino-2-methyl-5-(diphosphooxymethyl)pyrimidine + ADP [RHEA:19893]
Step 1 of 1: thiamine phosphate synthase (EC 2.5.1.3). Genes: thiE (CETAM_08290, A0A6B8VHY4)
  2-[(2R,5Z)-2-carboxy-4-methylthiazol-5(2H)-ylidene]ethyl phosphate + 4-amino-2-methyl-5-(diphosphooxymethyl)pyrimidine + 2 H(+) = thiamine phosphate + CO2 + diphosphate [RHEA:47844]
  2-(2-carboxy-4-methylthiazol-5-yl)ethyl phosphate + 4-amino-2-methyl-5-(diphosphooxymethyl)pyrimidine + 2 H(+) = thiamine phosphate + CO2 + diphosphate [RHEA:47848]
  4-methyl-5-(2-phosphooxyethyl)-thiazole + 4-amino-2-methyl-5-(diphosphooxymethyl)pyrimidine + H(+) = thiamine phosphate + diphosphate [RHEA:22328]

Sub-pathway: thiamine diphosphate from thiamine phosphate
Step 1 of 1: thiamine-phosphate kinase (EC 2.7.4.16). Genes: thiL (CETAM_05935, A0A6B8VSZ0)
  thiamine phosphate + ATP = thiamine diphosphate + ADP [RHEA:15913]

Not placed at a step:
Member: glycine oxidase (EC 1.4.3.19). Genes: hcnC (CETAM_08295, A0A6B8VLG2)
  glycine + O2 + H2O = glyoxylate + H2O2 + NH4(+) [RHEA:11532]
Member: thiazole synthase (EC 2.8.1.10). Genes: thiG (CETAM_08305, A0A6B8W0P6)
  [ThiS sulfur-carrier protein]-C-terminal-Gly-aminoethanethioate + 2-iminoacetate + 1-deoxy-D-xylulose 5-phosphate = [ThiS sulfur-carrier protein]-C-terminal Gly-Gly + 2-[(2R,5Z)-2-carboxy-4-methylthiazol-5(2H)-ylidene]ethyl phosphate + 2 H2O + H(+) [RHEA:26297]

Pathway: thiamine diphosphate biosynthesis (cofactor biosynthesis) in Corynebacterium comes.
